Carbohydrate metabolism > fermentation > lactic acid fermentation
Chenopodium quinoa, MapMan bin assignment (MapMan store resource 546)

Identifier: 3.11.2
Parent bin: Carbohydrate metabolism > fermentation
Child terms with annotated genes: Carbohydrate metabolism > fermentation > lactic acid fermentation > L-lactate dehydrogenase (2)

Carbohydrate metabolism > fermentation > lactic acid fermentation > L-lactate dehydrogenase (2):
aur62039952-ra, aur62007499-ra
